AGORA2 Bacillus sonorensis L12: Histidine metabolism
Organism: Bacillus sonorensis L12
14 reactions and 15 genes.

1. ATP phosphoribosyltransferase (ATPPRT), EC 2.4.2.17
   ATP + 5-Phospho-alpha-D-ribose 1-diphosphate -> Diphosphate + 1-(5-Phosphoribosyl)-ATP  (cytosol)
   Genes: 1274524.3.3515_2.peg

2. phosphoribosyl-ATP pyrophosphatase (PRATPP), EC 3.6.1.31
   H2O + 1-(5-Phosphoribosyl)-ATP -> H+ + Diphosphate + 1-(5-Phosphoribosyl)-AMP  (cytosol)
   Genes: 1274524.3.3508_5_4.peg

3. phosphoribosyl-AMP cyclohydrolase (PRAMPC), EC 3.5.4.19
   H2O + 1-(5-Phosphoribosyl)-AMP -> 1-(5-Phosphoribosyl)-5-[(5-phosphoribosylamino)methylideneamino]imidazole-4-carboxamide  (cytosol)
   Genes: 1274524.3.3508_5_4.peg

4. 1-(5-phosphoribosyl)-5-[(5-phosphoribosylamino)methylideneamino)imidazole-4-carboxamide isomerase (PRMICI), EC 5.3.1.16
   1-(5-Phosphoribosyl)-5-[(5-phosphoribosylamino)methylideneamino]imidazole-4-carboxamide <-> 5-[(5-phospho-1-deoxyribulos-1-ylamino)methylideneamino]-1-(5-phosphoribosyl)imidazole-4-carboxamide  (cytosol)
   Genes: 1274524.3.3510_6.peg

5. Imidazole-glycerol-3-phosphate synthase (IG3PS), EC 2.4.2.-
   L-glutamine + 5-[(5-phospho-1-deoxyribulos-1-ylamino)methylideneamino]-1-(5-phosphoribosyl)imidazole-4-carboxamide -> 5-Amino-1-(5-Phospho-D-ribosyl)imidazole-4-carboxamide + D-erythro-1-(Imidazol-4-yl)glycerol 3-phosphate + L-glutamate + H+  (cytosol)
   Genes: 1274524.3.3511_7.peg

6. imidazoleglycerol-phosphate dehydratase (IGPDH), EC 4.2.1.19
   D-erythro-1-(Imidazol-4-yl)glycerol 3-phosphate -> H2O + 3-(Imidazol-4-yl)-2-oxopropyl phosphate  (cytosol)
   Genes: 1274524.3.3512_8.peg

7. Histidinol-phosphate aminotransferase (EC 2.6.1.9) (HSTPTr)
   2-Oxoglutarate + L-Histidinol phosphate <-> L-glutamate + 3-(Imidazol-4-yl)-2-oxopropyl phosphate  (cytosol)
   Genes: 1274524.3.392_9.peg

8. histidinol-phosphatase (HISTP), EC 3.1.3.15
   H2O + L-Histidinol phosphate -> L-Histidinol + phosphate  (cytosol)
   Genes: 1274524.3.2184_11.peg

9. histidinol dehydrogenase (HISTD), EC 1.1.1.23
   H2O + L-Histidinol + 2 NAD+ -> 3 H+ + L-histidine + 2 NADH  (cytosol)
   Genes: 1274524.3.3513_15.peg

10. L-histidinol:NAD+ oxidoreductase (HISTDOX)
   L-Histidinol + NAD+ <-> H+ + L-Histidinal + NADH  (cytosol)
   Genes: g.31657.CDS.3851 or g.31657.CDS.3851

11. L-histidinal:NAD+ oxidoreductase (HISTLOX)
   H2O + L-Histidinal + NAD+ -> 2 H+ + L-histidine + NADH  (cytosol)
   Genes: g.31657.CDS.3851 or g.31657.CDS.3851

12. Imidazole Acetaldeyde Dehydrogenase (IMACTD), EC 1.2.1.3
   H2O + imidazole-4-acetaldehyde + NAD+ -> 2 H+ + imidazol-4-ylacetate + NADH  (cytosol)
   Genes: g.31657.CDS.507 or g.31657.CDS.1804

13. Imidazolonepropionase (IZPN), EC 3.5.2.7
   4-Imidazolone-5-propanoate + H2O -> N-Formimidoyl-L-glutamate + H+  (cytosol)
   Genes: g.31657.CDS.2428 or g.31657.CDS.3437 or g.31657.CDS.4348

14. formimidoylglutamase (FGLU), EC 3.5.3.8
   N-Formimidoyl-L-glutamate + H2O + H+ -> Formamide + L-glutamate  (cytosol)
   Genes: g.31657.CDS.1357

Genes: 1274524.3.3515_2.peg, g.31657.CDS.1357, 1274524.3.3513_15.peg, g.31657.CDS.3851, 1274524.3.2184_11.peg, 1274524.3.392_9.peg, 1274524.3.3511_7.peg, 1274524.3.3512_8.peg, g.31657.CDS.507, g.31657.CDS.1804, g.31657.CDS.2428, g.31657.CDS.3437, g.31657.CDS.4348, 1274524.3.3508_5_4.peg, 1274524.3.3510_6.peg